Organism: Rattus norvegicus (translated from human by orthology)

Regulation collected from pathway and interaction resources:
Csnk2a1 (Casein kinase II subunit alpha) activates [this gene product] [PhosphoSite, SIGNOR, iPTMnet; PMID 23287549]
Csnk2b (Casein kinase II subunit beta) activates [this gene product] [PhosphoSite, SIGNOR, iPTMnet; PMID 23287549]
A0A0G2JSI8 regulates transcription of [this gene product] [HTRIdb; PMID 20610535]
Creb1 (Cyclic AMP-responsive element-binding protein 1) induces transcription of [this gene product] [TFactS; PMID 14973073]
Foxp3 regulates transcription of [this gene product] [HTRIdb; PMID 20554955]
Binding partners, no direction known: B2RZD1 [HINT, HPRD; PMID 10799540, 35271311]

Target: A0A0G2JUJ9
Identifier: A0A0G2JUJ9